One subsystem of EMBL GEMs Terracidiphilus gabretensis S55, a genome-scale metabolic model of Terracidiphilus gabretensis S55: 18 reactions and 22 genes.
The model file names no subsystems; reactions are grouped by the subsystem or pathway that their identifiers have in BiGG, VMH, KEGG or MetaCyc, so a group may be only a fragment of its pathway.

1. 3-deoxy-D-arabino-heptulosonate 7-phosphate synthetase, EC 2.5.1.54
   D-Erythrose 4-phosphate + H2O + Phosphoenolpyruvate -> 2-Dehydro-3-deoxy-D-arabino-heptonate 7-phosphate + Phosphate  (cytosol)
   Genes: WP_058187480.1 or WP_058188383.1

2. 3-dehydroquinate synthase, EC 4.2.3.4
   2-Dehydro-3-deoxy-D-arabino-heptonate 7-phosphate -> 3-Dehydroquinate + Phosphate  (cytosol)
   Genes: WP_058189751.1

3. 3-dehydroquinate dehydratase, irreversible, EC 4.2.1.10
   3-Dehydroquinate -> 3-Dehydroshikimate + H2O  (cytosol)

4. Phenylalanine transaminase, EC 2.6.1.9
   2-Oxoglutarate + L-Phenylalanine <-> L-Glutamate + Phenylpyruvate  (cytosol)
   Genes: WP_058185944.1 or WP_058186080.1 or WP_058186583.1 or WP_058187206.1 or WP_058187449.1 or WP_058187454.1

5. Tyrosine transaminase, EC 2.6.1.1, 2.6.1.5, 2.6.1.57
   2-Oxoglutarate + L-Tyrosine <-> 3-(4-Hydroxyphenyl)pyruvate + L-Glutamate  (cytosol)
   Genes: WP_058185944.1 or WP_058186080.1 or WP_058187206.1 or WP_058187449.1 or WP_058187454.1

6. Shikimate kinase, EC 2.7.1.71
   ATP + Shikimate -> ADP + H+ + Shikimate 5-phosphate  (cytosol)
   Genes: WP_058189035.1

7. 3-phosphoshikimate 1-carboxyvinyltransferase, EC 2.5.1.19
   Phosphoenolpyruvate + Shikimate 5-phosphate <-> 5-O-(1-Carboxyvinyl)-3-phosphoshikimate + Phosphate  (cytosol)
   Genes: WP_058185563.1 or WP_058187481.1

8. Chorismate synthase, EC 4.2.3.5
   5-O-(1-Carboxyvinyl)-3-phosphoshikimate -> Chorismate + Phosphate  (cytosol)
   Genes: WP_058189761.1

9. Anthranilate synthase, EC 4.1.3.27
   Chorismate + L-Glutamine -> Anthranilate + L-Glutamate + H+ + Pyruvate  (cytosol)
   Genes: WP_058189454.1 and WP_058189462.1

10. Anthranilate phosphoribosyltransferase, EC 2.4.2.18
   Anthranilate + 5-Phospho-alpha-D-ribose 1-diphosphate -> Diphosphate + N-(5-Phospho-D-ribosyl)anthranilate  (cytosol)
   Genes: WP_082662060.1

11. Phosphoribosylanthranilate isomerase (irreversible), EC 5.3.1.24
   N-(5-Phospho-D-ribosyl)anthranilate -> 1-(2-Carboxyphenylamino)-1-deoxy-D-ribulose 5-phosphate  (cytosol)
   Genes: WP_058187474.1

12. Indole-3-glycerol-phosphate synthase, EC 4.1.1.48
   1-(2-Carboxyphenylamino)-1-deoxy-D-ribulose 5-phosphate + H+ -> C'-(3-Indolyl)-glycerol 3-phosphate + CO2 + H2O  (cytosol)
   Genes: WP_058187471.1

13. Tryptophan synthase (indoleglycerol phosphate), EC 4.2.1.20
   C'-(3-Indolyl)-glycerol 3-phosphate + L-Serine -> Glyceraldehyde 3-phosphate + H2O + L-Tryptophan  (cytosol)
   Genes: WP_058187477.1 and WP_058187478.1

14. Tryptophan synthase (indoleglycerol phosphate), EC 4.2.1.20
   C'-(3-Indolyl)-glycerol 3-phosphate -> Glyceraldehyde 3-phosphate + Indole  (cytosol)

15. Tryptophan synthase (indole), EC 4.2.1.20
   Indole + L-Serine -> H2O + L-Tryptophan  (cytosol)
   Genes: WP_058187477.1

16. Chorismate mutase, EC 5.4.99.5
   Chorismate -> Prephenate  (cytosol)
   Genes: WP_058187479.1 or WP_058187480.1 or WP_058189916.1

17. Prephenate dehydrogenase, EC 1.3.1.12
   NAD+ + Prephenate -> 3-(4-Hydroxyphenyl)pyruvate + CO2 + NADH  (cytosol)
   Genes: WP_058187481.1

18. Prephenate dehydratase, EC 4.2.1.91
   H+ + Prephenate -> CO2 + H2O + Phenylpyruvate  (cytosol)
   Genes: WP_058187479.1 or WP_058189916.1

Subsystem: Tyrosine, Tryptophan, and Phenylalanine Metabolism